MapMan bin: Chromatin organisation > post-translational histone modification > histone lysine methylation > class-I histone methyltransferase activities > PRC2 histone methylation complex > associated protein factors > histone H3 demethylase (ICU11/CP)
Species: Trochodendron aralioides
Database: MapMan bin assignment (PLAZA 5.0)
Identifier: 12.3.3.2.1.2.7
Parent bin: Chromatin organisation > post-translational histone modification > histone lysine methylation > class-I histone methyltransferase activities > PRC2 histone methylation complex > associated protein factors

Genes assigned to this bin (3):
- TAR622G1349
- TAR371G0513
- TAR371G0265
